Pathway: Starch and sucrose metabolism - Thermoanaerobacter pseudethanolicus
KEGG pathway tpd00500
Organism: Thermoanaerobacter pseudethanolicus (Prokaryotes > Bacteria > Clostridia > Thermoanaerobacter)
Projected from a reference pathway through KEGG orthologs, so not all of it need apply to this organism.
Class: Metabolism > Carbohydrate metabolism

Glycogen degradation, glycogen => glucose-6P (module M00855, partly present)
1. Starch => D-Glucose 1-phosphate. Starch + Orthophosphate <=> Amylose + D-Glucose 1-phosphate (R02111, EC 2.4.1.1). Catalysed by glycogen phosphorylase: Teth39_0695.
2. D-Glucose 1-phosphate <=> D-Glucose 6-phosphate (R08639, EC 5.4.2.2). Catalysed by phosphomannomutase / phosphoglucomutase: Teth39_1557.

Further reactions
* D-Glucose 1-phosphate => UDP-glucose. UTP + D-Glucose 1-phosphate <=> Diphosphate + UDP-glucose (R00289, EC 2.7.7.9). Catalysed by UTP--glucose-1-phosphate uridylyltransferase: Teth39_1556.
* D-Glucose => D-Glucose 6-phosphate. ATP + D-Glucose <=> ADP + D-Glucose 6-phosphate (R00299, EC 2.7.1.2). Catalysed by glucokinase: Teth39_0578, Teth39_2154.
* alpha,alpha-Trehalose => D-Glucose + beta-D-Glucose 1-phosphate. alpha,alpha-Trehalose + Orthophosphate <=> D-Glucose + beta-D-Glucose 1-phosphate (R02727, EC 2.4.1.64). Catalysed by alpha,alpha-trehalose phosphorylase: Teth39_1512.
* beta-D-Glucose 1-phosphate <=> D-Glucose 6-phosphate (R11310, EC 5.4.2.6). Catalysed by beta-phosphoglucomutase: Teth39_1517.
* D-Glucose 6-phosphate <=> D-Fructose 6-phosphate (R00771, EC 5.3.1.9). Catalysed by glucose-6-phosphate isomerase: Teth39_0694.
* alpha,alpha-Trehalose => alpha,alpha'-Trehalose 6-phosphate. alpha,alpha-Trehalose + Protein N(pi)-phospho-L-histidine <=> alpha,alpha'-Trehalose 6-phosphate + Protein histidine (R02780, EC 2.7.1.201). Catalysed by sugar PTS system EIIA component: Teth39_1822.
* D-Glucose 1-phosphate + ADP-glucose => alpha-Maltose 1-phosphate. ADP-glucose + D-Glucose 1-phosphate <=> ADP + alpha-Maltose 1-phosphate (R11530, EC 2.4.1.342). Catalysed by alpha-maltose-1-phosphate synthase: Teth39_2001.
* Cellobiose => D-Glucose. Cellobiose + H2O <=> 2 D-Glucose (R00306, EC 3.2.1.21). Catalysed by beta-glucosidase: Teth39_1927, Teth39_2054.
* Cellobiose => 6-Phospho-beta-D-glucosyl-(1,4)-D-glucose. Protein N(pi)-phospho-L-histidine + Cellobiose <=> Protein histidine + 6-Phospho-beta-D-glucosyl-(1,4)-D-glucose (R11172, EC 2.7.1.205). Catalysed by cellobiose PTS system EIIA component: Teth39_1697, Teth39_1945; cellobiose PTS system EIIB component: Teth39_1699, Teth39_1946; cellobiose PTS system EIIC component: Teth39_1698, Teth39_1948.
* 6-Phospho-beta-D-glucosyl-(1,4)-D-glucose => D-Glucose 6-phosphate + D-Glucose. 6-Phospho-beta-D-glucosyl-(1,4)-D-glucose + H2O <=> D-Glucose + D-Glucose 6-phosphate (R00839, EC 3.2.1.86). Catalysed by 6-phospho-beta-glucosidase: Teth39_1944; 6-phospho-beta-glucosidase: Teth39_1943.
* Cellodextrin => Cellobiose + D-Glucose. Cellodextrin + (n-2) H2O <=> (n-2) D-Glucose + Cellobiose (R02887, EC 3.2.1.21). Catalysed by beta-glucosidase: Teth39_1927, Teth39_2054.
* Starch <=> Dextrin + Maltose (R02112, EC 3.2.1.133). Catalysed by cyclomaltodextrinase / maltogenic alpha-amylase / neopullulanase: Teth39_0676.
* Maltose => D-Glucose. Maltose + H2O <=> 2 D-Glucose (R00028, EC 3.2.1.20). Catalysed by alpha-glucosidase: Teth39_0006.
* Maltose => Maltose 6'-phosphate. Protein N(pi)-phospho-L-histidine + Maltose <=> Protein histidine + Maltose 6'-phosphate (R04111, EC 2.7.1.208). Catalysed by sugar PTS system EIIA component: Teth39_1822.
* Maltose => alpha-Maltose 1-phosphate. ATP + Maltose <=> ADP + alpha-Maltose 1-phosphate (R09945, EC 2.7.1.175). Catalysed by maltokinase: Teth39_2002.
* Starch <=> Cyclomaltodextrin (R11260, EC 2.4.1.19). Catalysed by cyclomaltodextrin glucanotransferase: Teth39_0668, Teth39_0672.
* Cyclomaltodextrin => Maltodextrin. Cyclomaltodextrin + H2O <=> Maltodextrin (R03122, EC 3.2.1.54). Catalysed by cyclomaltodextrinase / maltogenic alpha-amylase / neopullulanase: Teth39_0676.
* Maltodextrin => Maltose. Maltodextrin + H2O <=> Maltose (R11262, EC 3.2.1.133). Catalysed by cyclomaltodextrinase / maltogenic alpha-amylase / neopullulanase: Teth39_0676.
* Sucrose => D-Glucose + D-Fructose. Sucrose + H2O <=> D-Fructose + D-Glucose (R00801, EC 3.2.1.20, 3.2.1.26). Catalysed by alpha-glucosidase: Teth39_0006; beta-fructofuranosidase: Teth39_0628.
* D-Fructose => D-Fructose 6-phosphate. ATP + D-Fructose <=> ADP + D-Fructose 6-phosphate (R00760, EC 2.7.1.4). Catalysed by fructokinase: Teth39_0632.
* Sucrose 6-phosphate => D-Fructose + D-Glucose 6-phosphate. Sucrose 6-phosphate + H2O <=> D-Fructose + D-Glucose 6-phosphate (R03921, EC 3.2.1.26). Catalysed by beta-fructofuranosidase: Teth39_0628.
* Dextran <=> Isomaltose (R11309, EC 3.2.1.11). Catalysed by dextranase: Teth39_0264, Teth39_0266.
* beta-D-Glucoside => D-Glucose. beta-D-Glucoside + H2O <=> D-Glucose + ROH (R03527, EC 3.2.1.21). Catalysed by beta-glucosidase: Teth39_1927, Teth39_2054.
